Reactions with no subsystem in Bartonella doshiae NCTC 12862 ATCC 700133
Subsystem of EMBL GEMs Bartonella doshiae NCTC 12862 ATCC 700133, a genome-scale metabolic model of Bartonella doshiae NCTC 12862 ATCC 700133. It holds 7 reactions and 5 genes.

1. Glutaredoxin reductase, EC 1.8.4.2
   Glutaredoxin (oxidized) + 2 Reduced glutathione → Glutaredoxin (reduced) + Oxidized glutathione  (cytosol)
   Genes: WP_004854550.1 or WP_004855189.1

2. 2-hydroxyhepta-2,4-diene-1,7-dioate isomerase
   2-Hydroxyhepta-2-4-dienedioate ⇌ 2-Oxohept-3-ene-1,7-dioate  (cytosol)

3. IMP cyclohydrolase, EC 3.5.4.10
   5-Formamido-1-(5-phospho-D-ribosyl)imidazole-4-carboxamide → H2O + IMP  (cytosol)
   Genes: WP_004856311.1

4. Acetohydroxy acid isomeroreductase, EC 1.1.1.86
   (S)-2-Acetolactate + H+ + NADPH → (R)-2,3-Dihydroxy-3-methylbutanoate + NADP+  (cytosol)
   Genes: WP_004855793.1

5. Phosphoglycerate kinase
   3-Phospho-D-glyceroyl phosphate + ADP ⇌ 3-Phospho-D-glycerate + ATP  (cytosol)
   Genes: WP_024864201.1

6. Pyruvate synthase
   CoA + Pyruvate + Ferredoxin (oxidized form 4:2) ⇌ Acetyl-CoA + CO2 + H+ + Ferredoxin (reduced form 4:2)  (cytosol)

7. Biomass reaction
   0.000215957 10-Formyltetrahydrofolate + 0.497466 L-Alanine + 0.000215957 S-Adenosyl-L-methionine + 0.286451 L-Arginine + 0.233442 L-Asparagine + 0.233442 L-Aspartate + 52.4155 ATP + 0.00504062 Calcium + 0.00504062 Chloride + 0.000557809 CoA + 9.68419e-05 Co2+ + 0.129292 CTP + 0.000686609 Cu2+ + 0.0886878 L-Cysteine + 0.0253397 DATP + 0.0261638 DCTP + 0.0261638 DGTP + 0.0253397 DTTP + 0.000215957 FAD + 0.00650293 Fe2+ + 0.00756142 Fe3+ + 0.254849 L-Glutamine + 0.254849 L-Glutamate + 0.59329 Glycine + 0.208303 GTP + 47.0666 H2O + 0.0917461 L-Histidine + 0.281354 L-Isoleucine + 0.189029 Potassium + 0.436303 L-Leucine + 0.332324 L-Lysine + 0.148832 L-Methionine + 0.00840103 Magnesium + 0.000215957 5,10-Methylenetetrahydrofolate + 0.000669178 Mn2+ + 9.68419e-05 Menaquinol 8 + 0.00177318 NAD+ + 0.000432883 NADP+ + 0.179414 L-Phenylalanine + 0.214074 L-Proline + 0.000215957 Pyridoxal 5'-phosphate + 0.000215957 Riboflavin + 0.208977 L-Serine + 0.004201 Sulfate + 0.000215957 5,6,7,8-Tetrahydrofolate + 0.000215957 Thiamine diphosphate + 0.245675 L-Threonine + 0.0550478 L-Tryptophan + 0.133541 L-Tyrosine + 0.0968419 Undecaprenyl-diphospho-N-acetylmuramoyl-(N-acetylglucosamine)-L-ala-D-glu-meso-2,6-diaminopimeloyl-D-ala-D-ala + 0.139553 UTP + 0.409798 L-Valine + 0.000330231 Zinc → 52.2462 ADP + 52.2462 H+ + 52.242 Phosphate + 0.749462 Diphosphate  (cytosol)